Organism: Phialophora macrospora. Proteins placed by automatic annotation (unreviewed entries).

Sub-pathway: S-methyl-5-thio-alpha-D-ribose 1-phosphate from S-methyl-5'-thioadenosine (phosphorylase route)
Step 1 of 1: S-methyl-5'-thioadenosine phosphorylase (EC 2.4.2.28). Genes: PV04_09867 (A0A0D2FSH0)
  S-methyl-5'-thioadenosine + phosphate = 5-(methylsulfanyl)-alpha-D-ribose 1-phosphate + adenine [RHEA:11852]

Sub-pathway: L-methionine from S-methyl-5-thio-alpha-D-ribose 1-phosphate
Step 1 of 6: S-methyl-5-thioribose-1-phosphate isomerase (EC 5.3.1.23). Genes: MRI1 (PV04_00196, A0A0D2D3C2)
  5-(methylsulfanyl)-alpha-D-ribose 1-phosphate = 5-(methylsulfanyl)-D-ribulose 1-phosphate [RHEA:19989]
Step 2 of 6: methylthioribulose 1-phosphate dehydratase (EC 4.2.1.109). Genes: MDE1 (PV04_00878, A0A0D2D522)
  5-(methylsulfanyl)-D-ribulose 1-phosphate = 5-methylsulfanyl-2,3-dioxopentyl phosphate + H2O [RHEA:15549]
Step 5 of 6: acireductone dioxygenase (Ni(2+)-requiring) (EC 1.13.11.53); acireductone dioxygenase (Fe(2+)-requiring) (EC 1.13.11.54). Genes: ADI1 (PV04_01137, A0A0D2D602)
  1,2-dihydroxy-5-(methylsulfanyl)pent-1-en-3-one + O2 = 3-(methylsulfanyl)propanoate + CO + formate + 2 H(+) [RHEA:14161]
  1,2-dihydroxy-5-(methylsulfanyl)pent-1-en-3-one + O2 = 4-methylsulfanyl-2-oxobutanoate + formate + 2 H(+) [RHEA:24504]

Pathway: L-methionine biosynthesis via salvage pathway (amino-acid biosynthesis) in Phialophora macrospora.
